LPS core biosynthesis in Pelagibaculum spongiae

Class: Bacterial outer membrane biogenesis. Proteins placed by automatic annotation (unreviewed entries).

Member: lipid IVA 3-deoxy-D-manno-octulosonic acid transferase (EC 2.4.99.12). Genes: DC094_06235 (A0A2V1GV30)
  lipid IVA (E. coli) + CMP-3-deoxy-beta-D-manno-octulosonate = alpha-Kdo-(2->6)-lipid IVA (E. coli) + CMP + H(+) [RHEA:28066]
